L-glutamate biosynthesis via GLT pathway in Zymoseptoria tritici IPO323

Class: Amino-acid biosynthesis. Proteins placed by automatic annotation (unreviewed entries).

Sub-pathway: L-glutamate from 2-oxoglutarate and L-glutamine (NAD(+) route)
Step 1 of 1: glutamate synthase (NADH) (EC 1.4.1.14). Genes: MYCGRDRAFT_110982 (F9XLK3)
  2 L-glutamate + NAD(+) = L-glutamine + 2-oxoglutarate + NADH + H(+) [RHEA:13753]
